UMP biosynthesis via de novo pathway in Rosa chinensis

Class: Pyrimidine metabolism. Proteins placed by automatic annotation (unreviewed entries).

Sub-pathway: (S)-dihydroorotate from bicarbonate
Step 1 of 3: carbamoyl-phosphate synthase (ammonia) (EC 6.3.4.16). Genes: RchiOBHm_Chr7g0219181 (A0A2P6PCG3), RchiOBHm_Chr2g0124141 (A0A2P6RT81)
  hydrogencarbonate + NH4(+) + 2 ATP = carbamoyl phosphate + 2 ADP + phosphate + 2 H(+) [RHEA:18029]
Step 2 of 3: aspartate carbamoyltransferase (EC 2.1.3.2). Genes: RchiOBHm_Chr6g0264841 (A0A2P6PPC1), RchiOBHm_Chr4g0402721 (A0A2P6QTI7)
  carbamoyl phosphate + L-aspartate = N-carbamoyl-L-aspartate + phosphate + H(+) [RHEA:20013]
Step 3 of 3: dihydroorotase (EC 3.5.2.3). Genes: RchiOBHm_Chr2g0127911 (A0A2P6RU69)
  (S)-dihydroorotate + H2O = N-carbamoyl-L-aspartate + H(+) [RHEA:24296]

Sub-pathway: orotate from (S)-dihydroorotate (quinone route)
Step 1 of 1: dihydroorotate dehydrogenase (quinone) (EC 1.3.5.2). Genes: RchiOBHm_Chr5g0010781 (A0A2P6Q4P2)
  (S)-dihydroorotate + a quinone = orotate + a quinol [RHEA:30187]

Sub-pathway: UMP from orotate
Step 2 of 2: orotidine-5'-phosphate decarboxylase (EC 4.1.1.23); orotate phosphoribosyltransferase (EC 2.4.2.10). Genes: RchiOBHm_Chr1g0323241 (A0A2P6S9I9)
  orotidine 5'-phosphate + H(+) = UMP + CO2 [RHEA:11596]
  orotidine 5'-phosphate + diphosphate = orotate + 5-phospho-alpha-D-ribose 1-diphosphate [RHEA:10380]
